Organism: Asparagus officinalis
Source: MapMan bin assignment (PLAZA 5.0)

Genes assigned to this bin (4):
evm.TU.AsparagusV1_03.1166.V1.1, evm.TU.AsparagusV1_07.1976.V1.1, evm.TU.AsparagusV1_01.2203.V1.1, evm.TU.AsparagusV1_04.166.V1.1

MapMan bin: Chromatin organisation > nucleosome remodeling > SWI/SNF chromatin remodeling complexes > plant-specific components > component LUH
Identifier: 12.4.1.3.4
Parent bin: Chromatin organisation > nucleosome remodeling > SWI/SNF chromatin remodeling complexes > plant-specific components
